Organism: Methylophilus rhizosphaerae. Proteins placed by automatic annotation (unreviewed entries).

Sub-pathway: isopentenyl diphosphate from 1-deoxy-D-xylulose 5-phosphate
Step 1 of 6: 1-deoxy-D-xylulose-5-phosphate reductoisomerase (EC 1.1.1.267). Genes: dxr (SAMN05192566_0391, A0A1G8ZLJ7)
  2-C-methyl-D-erythritol 4-phosphate + NADP(+) = 1-deoxy-D-xylulose 5-phosphate + NADPH + H(+) [RHEA:13717]
Step 2 of 6: 2-C-methyl-D-erythritol 4-phosphate cytidylyltransferase (EC 2.7.7.60). Genes: ispD (SAMN05192566_1362, A0A1G9BVB2)
  2-C-methyl-D-erythritol 4-phosphate + CTP + H(+) = 4-CDP-2-C-methyl-D-erythritol + diphosphate [RHEA:13429]
Step 3 of 6: 4-(cytidine 5'-diphospho)-2-C-methyl-D-erythritol kinase (EC 2.7.1.148). Genes: ispE (SAMN05192566_0688, A0A1G9A4V8)
  4-CDP-2-C-methyl-D-erythritol + ATP = 4-CDP-2-C-methyl-D-erythritol 2-phosphate + ADP + H(+) [RHEA:18437]
Step 4 of 6: 2-C-methyl-D-erythritol 2,4-cyclodiphosphate synthase (EC 4.6.1.12). Genes: ispF (SAMN05192566_1361, A0A1G9BV94)
  4-CDP-2-C-methyl-D-erythritol 2-phosphate = 2-C-methyl-D-erythritol 2,4-cyclic diphosphate + CMP [RHEA:23864]
Step 5 of 6: (E)-4-hydroxy-3-methylbut-2-enyl-diphosphate synthase (flavodoxin) (EC 1.17.7.3). Genes: ispG (SAMN05192566_0944, A0A1G9B1M2)
  (2E)-4-hydroxy-3-methylbut-2-enyl diphosphate + oxidized [flavodoxin] + H2O + 2 H(+) = 2-C-methyl-D-erythritol 2,4-cyclic diphosphate + reduced [flavodoxin] [RHEA:43604]
Step 6 of 6: 4-hydroxy-3-methylbut-2-enyl diphosphate reductase (EC 1.17.7.4). Genes: ispH (SAMN05192566_2159, A0A1G9E4E7)
  dimethylallyl diphosphate + 2 oxidized [2Fe-2S]-[ferredoxin] + H2O = (2E)-4-hydroxy-3-methylbut-2-enyl diphosphate + 2 reduced [2Fe-2S]-[ferredoxin] + 2 H(+) [RHEA:24825]
  isopentenyl diphosphate + 2 oxidized [2Fe-2S]-[ferredoxin] + H2O = (2E)-4-hydroxy-3-methylbut-2-enyl diphosphate + 2 reduced [2Fe-2S]-[ferredoxin] + 2 H(+) [RHEA:24488]

Pathway: isopentenyl diphosphate biosynthesis via DXP pathway (isoprenoid biosynthesis) in Methylophilus rhizosphaerae.
